One subsystem of sjapgem S.japonica carotenoid curated, a genome-scale metabolic model of Saccharina japonica: 4 reactions and 3 genes.

- malonyl-CoA + γ-linolenoyl-CoA + H+ → 3-oxo-dihomo γ-linolenoyl-CoA + coenzyme A + CO2 in the cytosol. 3-oxo-dihomo γ linolenoyl-[acp] synthase, no gene assigned.
- 3-oxo-dihomo γ-linolenoyl-CoA + NAD(P)H + H+ → NAD(P)+ + 3R-hydroxy-dihomo γ-linolenoyl-CoA in the cytosol. RXN-12968, encoded by SJ06969.
- 3R-hydroxy-dihomo γ-linolenoyl-CoA → (2E,8Z,11Z,14Z)-icosatetraenoyl-CoA + H2O in the cytosol. RXN-12969, encoded by (SJ06882) or (SJ00783).
- H+ + NADH + (2E,8Z,11Z,14Z)-icosatetraenoyl-CoA → dihomo γ-linolenoyl-CoA + NAD+ in the cytosol. RXN-12971, no gene assigned.

Genes: SJ06969, SJ06882, SJ00783

Subsystem: arachidonate biosynthesis III (6-desaturase, mammals)